One subsystem of Pfreii (Penicillium-GEMs), a genome-scale metabolic model of Penicillium freii: 3 reactions and 4 genes.
The model file names no subsystems; reactions are grouped by the subsystem or pathway that their identifiers have in BiGG, VMH, KEGG or MetaCyc, so a group may be only a fragment of its pathway.

1. no name ENZRXN66-19594
   a carboxylated-biotinylated [BCCP dimer] + acetyl-CoA + ATP (ATP_CCO-CYTOSOL) + H2O -> malonyl-CoA + ADP (ADP_CCO-CYTOSOL) + a biotinylated [BCCP dimer] + phosphate (Pi_CCO-CYTOSOL) + H+ (PROTON_CCO-CYTOSOL)
   Genes: KUM59985.1

2. no name ENZRXN3O-930
   H+ (PROTON_CCO-CYTOSOL) + an acetyl-[acp] + a malonyl-[acp] -> an acetoacetyl-[acp] + CO2 + a holo-[acyl-carrier protein]
   Genes: KUM58640.1

3. no name ENZRXN3O-3
   a holo-[acyl-carrier protein] + acetyl-CoA -> CoA + an acetyl-[acp]
   Genes: KUM61869.1 or KUM65988.1

Subsystem: superpathway of fatty acid biosynthesis initiation (E. coli)